Organism: Caryophyllaeus laticeps. Proteins placed by automatic annotation (unreviewed entries).

Member: cytochrome-c oxidase (EC 7.1.1.9). Genes: cox1 (H9YU63), A0A0A0N2Y0, A0A0A0N2Y3, A0A0A0N409, A0A0A0N4P1, A0A0A0N5I4, cox 1 (A0A126TR95)
  4 Fe(II)-[cytochrome c] + O2 + 8 H(+)(in) = 4 Fe(III)-[cytochrome c] + 2 H2O + 4 H(+)(out) [RHEA:11436]

Pathway: oxidative phosphorylation (energy metabolism) in Caryophyllaeus laticeps.
